Glycine biosynthesis in Escherichia coli O83:H1 str. NRG 857C

Class: Amino-acid biosynthesis. Proteins placed by automatic annotation (unreviewed entries).

Sub-pathway: glycine from L-serine
Step 1 of 1: glycine hydroxymethyltransferase (EC 2.1.2.1). Genes: glyA (NRG857_12665, A0A0H3EK44)
  (6R)-5,10-methylene-5,6,7,8-tetrahydrofolate + glycine + H2O = (6S)-5,6,7,8-tetrahydrofolate + L-serine [RHEA:15481]
